MapMan bin: Protein homeostasis > ubiquitin-proteasome system > ubiquitin-fold protein conjugation > RUB/NEDD8 conjugation (neddylation) > RUB activating E1 heterodimer > small component AXR1/AXL
Species: Sorghum bicolor
Database: MapMan bin assignment (PLAZA 5.0)
Identifier: 19.2.2.3.2.2
Parent bin: Protein homeostasis > ubiquitin-proteasome system > ubiquitin-fold protein conjugation > RUB/NEDD8 conjugation (neddylation) > RUB activating E1 heterodimer

Genes assigned to this bin (1):
- LOC110431015 (NEDD8-activating enzyme E1 regulatory subunit AXR1-like)
